Pantothenate and CoA biosynthesis - Trueperella bernardiae
KEGG pathway tber00770
Organism: Trueperella bernardiae (Prokaryotes > Bacteria > Actinomycetota > Trueperella)
The steps and any description are KEGG's general ones. This genome's genes are matched to them by orthology.
Only part of this genome's gene assignments is listed here.
Class: Metabolism > Metabolism of cofactors and vitamins

Coenzyme A biosynthesis, pantothenate => CoA (module M00120, complete in this genome)
1. Pantothenate => D-4'-Phosphopantothenate. ATP + Pantothenate <=> ADP + D-4'-Phosphopantothenate (R03018, EC 2.7.1.33). Catalysed by type I pantothenate kinase: coaA (QPC17_02160).
2. D-4'-Phosphopantothenate => (R)-4'-Phosphopantothenoyl-L-cysteine. Reaction R04230 or R04231.
3. (R)-4'-Phosphopantothenoyl-L-cysteine => Pantetheine 4'-phosphate. Reaction R03269.
4. Pantetheine 4'-phosphate <=> Dephospho-CoA. ATP + Pantetheine 4'-phosphate <=> Diphosphate + Dephospho-CoA (R03035, EC 2.7.7.3). Catalysed by pantetheine-phosphate adenylyltransferase: coaD (QPC17_05570).
5. Dephospho-CoA => CoA. ATP + Dephospho-CoA <=> ADP + CoA (R00130, EC 2.7.1.24). Catalysed by dephospho-CoA kinase: coaE (QPC17_04510).

Pantothenate biosynthesis, valine/L-aspartate => pantothenate (module M00119, partly present)
1. L-Valine <=> 3-Methyl-2-oxobutanoic acid. L-Valine + 2-Oxoglutarate <=> 3-Methyl-2-oxobutanoic acid + L-Glutamate (R01214, EC 2.6.1.42). Catalysed by branched-chain amino acid aminotransferase: QPC17_06340.
2. 3-Methyl-2-oxobutanoic acid => 2-Dehydropantoate. Reaction R01226.
3. 2-Dehydropantoate <=> (R)-Pantoate. Reaction R02472.
4. New starting compound: L-Aspartate => beta-Alanine. L-Aspartate <=> beta-Alanine + CO2 (R00489, EC 4.1.1.11). Catalysed by aspartate 1-decarboxylase: QPC17_07270.
5. (R)-Pantoate + beta-Alanine => Pantothenate. ATP + (R)-Pantoate + beta-Alanine <=> AMP + Diphosphate + Pantothenate (R02473, EC 6.3.2.1). Catalysed by pantoate--beta-alanine ligase: panC (QPC17_07275).

Further reactions
- CoA + Apo-[acyl-carrier protein] => Acyl-carrier protein + Adenosine 3',5'-bisphosphate. CoA + Apo-[acyl-carrier protein] <=> Adenosine 3',5'-bisphosphate + Acyl-carrier protein (R01625, EC 2.7.8.7). Catalysed by holo-[acyl-carrier protein] synthase: QPC17_02530.
- Pyruvate => (S)-2-Acetolactate. (S)-2-Acetolactate + CO2 <=> 2 Pyruvate (R00226, EC 2.2.1.6). Catalysed by acetolactate synthase I/II/III large subunit: QPC17_06365; acetolactate synthase I/III small subunit: ilvN (QPC17_06360).
- (S)-2-Acetolactate => (R)-2,3-Dihydroxy-3-methylbutanoate. (R)-2,3-Dihydroxy-3-methylbutanoate + NADP+ <=> (S)-2-Acetolactate + NADPH + H+ (R04439, EC 1.1.1.86). Catalysed by ketol-acid reductoisomerase: ilvC (QPC17_06355).
- (R)-2,3-Dihydroxy-3-methylbutanoate => 3-Methyl-2-oxobutanoic acid. (R)-2,3-Dihydroxy-3-methylbutanoate <=> 3-Methyl-2-oxobutanoic acid + H2O (R04441, EC 4.2.1.9). Catalysed by dihydroxy-acid dehydratase: ilvD (QPC17_06380).
- Pantetheine => Pantetheine 4'-phosphate. ATP + Pantetheine <=> ADP + Pantetheine 4'-phosphate (R02971, EC 2.7.1.33). Catalysed by type I pantothenate kinase: coaA.
- N-((R)-Pantothenoyl)-L-cysteine => (R)-4'-Phosphopantothenoyl-L-cysteine. ATP + N-((R)-Pantothenoyl)-L-cysteine <=> ADP + (R)-4'-Phosphopantothenoyl-L-cysteine (R04391, EC 2.7.1.33). Catalysed by type I pantothenate kinase: coaA.

Modules complete in this genome
- Valine/isoleucine biosynthesis, pyruvate => valine / 2-oxobutanoate => isoleucine (M00019)
- Coenzyme A biosynthesis, pantothenate => CoA (M00120)
